# Krt24
Organism: Mus musculus (translated from human by orthology)
Evidence: text mining, prediction, high-throughput screens or automatic expansion of pathway diagrams; not curated as such by hand
Identifier: A1L317
Protein name: Keratin, type I cytoskeletal 24

Text-mined or predicted regulation:
- Transcription factors without a cited paper, each regulates transcription of Krt24: Foxa1, Gata3, Sox2, Stat1 [PAZAR, DoRothEA confidence D]